Isopentenyl diphosphate biosynthesis via mevalonate pathway in Gorilla gorilla gorilla

Class: Isoprenoid biosynthesis. Proteins placed by automatic annotation (unreviewed entries).

Sub-pathway: isopentenyl diphosphate from (R)-mevalonate
Step 1 of 3: mevalonate kinase (EC 2.7.1.36). Genes: MVK (G3QH01)
  (R)-mevalonate + ATP = (R)-5-phosphomevalonate + ADP + H(+) [RHEA:17065]
Step 2 of 3: phosphomevalonate kinase (EC 2.7.4.2). Genes: PMVK (G3RAP6)
  (R)-5-phosphomevalonate + ATP = (R)-5-diphosphomevalonate + ADP [RHEA:16341]
